Biosynthesis of various other secondary metabolites - Pectobacterium carotovorum subsp. carotovorum PCC21
KEGG pathway pcc00997
Organism: Pectobacterium carotovorum subsp. carotovorum PCC21 (Prokaryotes > Bacteria > Enterobacteria > Pectobacterium)
The steps and any description are KEGG's general ones. This genome's genes are matched to them by orthology.
Class: Metabolism > Biosynthesis of other secondary metabolites

Paerucumarin biosynthesis, tyrosine => paerucumarin (module M01068, partly present)
Step 1: L-Tyrosine => (2S)-3-(4-Hydroxyphenyl)-2-isocyanopropanoate. L-Tyrosine + D-Ribulose 5-phosphate <=> (2S)-3-(4-Hydroxyphenyl)-2-isocyanopropanoate + Hydroxyacetone + Formaldehyde + Orthophosphate + H2O (R12150, EC 4.1.99.24). Catalysed by L-tyrosine isonitrile synthase: PCC21_032130.
Step 2: (2S)-3-(4-Hydroxyphenyl)-2-isocyanopropanoate => (2E)-3-(4-Hydroxyphenyl)-2-isocyanoprop-2-enoate. (2S)-3-(4-Hydroxyphenyl)-2-isocyanopropanoate + 2-Oxoglutarate + Oxygen <=> (2E)-3-(4-Hydroxyphenyl)-2-isocyanoprop-2-enoate + Succinate + CO2 + H2O (R12081, EC 1.14.20.9). Catalysed by L-tyrosine isonitrile desaturase/decarboxylase: PCC21_029460.
Step 3: (2E)-3-(4-Hydroxyphenyl)-2-isocyanoprop-2-enoate => Paerucumarin. Reaction R12884. No gene is listed for this step.

Further reactions
  D-Ornithine => N5-Citryl-D-ornithine. D-Ornithine + Citrate + ATP <=> N5-Citryl-D-ornithine + AMP + Diphosphate (R12353, EC 6.3.2.58). Catalysed by D-ornithine---citrate ligase: PCC21_038990.
